Organism: Mytilinidion resinicola. Proteins placed by automatic annotation (unreviewed entries).

Sub-pathway: D-glyceraldehyde 3-phosphate and glycerone phosphate from D-glucose
Step 1 of 4: hexokinase (EC 2.7.1.1). Genes: BDZ99DRAFT_478564 (A0A6A6YJ98)
  a D-hexose + ATP = a D-hexose 6-phosphate + ADP + H(+) [RHEA:22740]
  D-fructose + ATP = D-fructose 6-phosphate + ADP + H(+) [RHEA:16125]
Step 2 of 4: glucose-6-phosphate isomerase (EC 5.3.1.9). Genes: pgi (BDZ99DRAFT_469713, A0A6A6Y0Q1)
  alpha-D-glucose 6-phosphate = beta-D-fructose 6-phosphate [RHEA:11816]
Step 3 of 4: 6-phosphofructokinase (EC 2.7.1.11). Genes: BDZ99DRAFT_506837 (A0A6A6Z1C7)
  beta-D-fructose 6-phosphate + ATP = beta-D-fructose 1,6-bisphosphate + ADP + H(+) [RHEA:16109]
Step 4 of 4: fructose-bisphosphate aldolase (EC 4.1.2.13). Genes: BDZ99DRAFT_466983 (A0A6A6Y970), BDZ99DRAFT_509408 (A0A6A6YKE6), BDZ99DRAFT_459562 (A0A6A6YXX0)
  beta-D-fructose 1,6-bisphosphate = D-glyceraldehyde 3-phosphate + dihydroxyacetone phosphate [RHEA:14729]

Sub-pathway: D-glyceraldehyde 3-phosphate from glycerone phosphate
Step 1 of 1: triose-phosphate isomerase (EC 5.3.1.1). Genes: BDZ99DRAFT_466653 (A0A6A6YA73), BDZ99DRAFT_463914 (A0A6A6YMA6)
  D-glyceraldehyde 3-phosphate = dihydroxyacetone phosphate [RHEA:18585]

Sub-pathway: pyruvate from D-glyceraldehyde 3-phosphate
Step 1 of 5: glyceraldehyde-3-phosphate dehydrogenase (phosphorylating) (EC 1.2.1.12); glyceraldehyde-3-phosphate dehydrogenase (NAD(P)(+)) (phosphorylating) (EC 1.2.1.59). Genes: BDZ99DRAFT_475674 (A0A6A6YPI3)
  D-glyceraldehyde 3-phosphate + phosphate + NAD(+) = (2R)-3-phospho-glyceroyl phosphate + NADH + H(+) [RHEA:10300]
Step 3 of 5: phosphoglycerate mutase (2,3-diphosphoglycerate-dependent) (EC 5.4.2.11); phosphoglycerate mutase (2,3-diphosphoglycerate-independent) (EC 5.4.2.12). Genes: BDZ99DRAFT_435611 (A0A6A6Z2G5)
  (2R)-2-phosphoglycerate = (2R)-3-phosphoglycerate [RHEA:15901]
Step 4 of 5: phosphopyruvate hydratase (EC 4.2.1.11). Genes: BDZ99DRAFT_386930 (A0A6A6YPG9)
  (2R)-2-phosphoglycerate = phosphoenolpyruvate + H2O [RHEA:10164]
Step 5 of 5: pyruvate kinase (EC 2.7.1.40). Genes: BDZ99DRAFT_458678 (A0A6A6Z330)
  pyruvate + ATP = phosphoenolpyruvate + ADP + H(+) [RHEA:18157]

Not placed at a step:
Other members. Genes: BDZ99DRAFT_399065 (A0A6A6Y7P6), BDZ99DRAFT_570657 (A0A6A6YNB3), BDZ99DRAFT_248322 (A0A6A6YW75)

Pathway: glycolysis (carbohydrate degradation) in Mytilinidion resinicola.
